Organism: Hordeum vulgare subsp. vulgare
Source: BarleyCyc enzyme list, placed on PMN pathways by enzyme name (computationally predicted pathway/genome database)

Reaction steps:
1. S-adenosyl-L-methionine + 5-amino-1-(5-phospho-β-D-ribosyl)imidazole => 4-amino-2-methyl-5-(phosphooxymethyl)pyrimidine + 5'-deoxyadenosine + L-methionine + formate + carbon monoxide + 3 H+ (EC 4.1.99.17)
   enzyme: phosphomethylpyrimidine synthase, encoded by HORVU.MOREX.r3.4HG0334210
2. 4-amino-2-methyl-5-(phosphooxymethyl)pyrimidine + ATP => 4-amino-2-methyl-5-(diphosphooxymethyl)pyrimidine + ADP (EC 2.7.4.7)
   no enzyme is linked to this step in the database
3. glycine + a [protein]-L-cysteine + NAD+ => 2-carboxylate-4-methyl-5-beta-(ethyl adenosine 5-diphosphate) thiazole + nicotinamide + a [protein]-2-aminoprop-2-enoate + 3 H2O + 2 H+ (EC 2.4.2.60)
4. 2-carboxylate-4-methyl-5-beta-(ethyl adenosine 5-diphosphate) thiazole + H2O => AMP + 4-methyl-5-(2-phosphooxyethyl)thiazole + CO2 + H+
5. 4-methyl-5-(2-phosphooxyethyl)thiazole + 4-amino-2-methyl-5-(diphosphooxymethyl)pyrimidine + H+ => thiamine phosphate + diphosphate (EC 2.5.1.3)
   enzyme: thiamine phosphate synthase, encoded by HORVU.MOREX.r3.7HG0746380, HORVU.MOREX.r3.6HG0568580, HORVU.MOREX.r3.6HG0575650
6. thiamine phosphate + H2O => thiamine + phosphate (EC 3.1.3.100)
   no enzyme is linked to this step in the database
7. thiamine + ATP => H+ + thiamine diphosphate + AMP (EC 2.7.6.2)
   enzyme: thiamine pyrophosphokinase, encoded by HORVU.MOREX.r3.3HG0313090, HORVU.MOREX.r3.1HG0060240, HORVU.MOREX.r3.5HG0473480, HORVU.MOREX.r3.2HG0112220

Genes (8): HORVU.MOREX.r3.4HG0334210, HORVU.MOREX.r3.7HG0746380, HORVU.MOREX.r3.6HG0568580, HORVU.MOREX.r3.6HG0575650, HORVU.MOREX.r3.3HG0313090, HORVU.MOREX.r3.1HG0060240, HORVU.MOREX.r3.5HG0473480, HORVU.MOREX.r3.2HG0112220

Pathway name: superpathway of thiamine diphosphate biosynthesis III (eukaryotes)

Identifier: THISYNARA-PWY
Synonyms: vitamin B1 biosynthesis IV (eukaryotes); thiamine diphosphate biosynthesis (plants)
Pathway class: Thiamine Biosynthesis
Sub-pathways: thiamine diphosphate biosynthesis IV (eukaryotes); 4-amino-2-methyl-5-diphosphomethylpyrimidine biosynthesis
Evidence in the reference record: computational

Summary (from the reference record of this pathway):
General Background Thiamine diphosphate, also known as vitamin B1, is known to play a fundamental role in energy metabolism. It is an essential cofactor for a variety of enzymes such as transketolase, pyruvate dehydrogenase, pyruvate decarboxylase, and α-ketoglutarate dehydrogenase [PMID 15326535]. Its discovery followed from the original early research on the anti-beriberi factor found in rice bran. Beriberi, a neurological disease, was particularly prevalent in Asia, where the refining of rice resulted in the removal of the thiamine-containing husk. Thiamine is synthesized de novo by microorganisms, plants and some lower eukaryotes (e.g. Plasmodium), but not by higher eukaryotes, which must obtain it through their diet. About This Pathway The thiamine biosynthesis pathway illustrated here has been most extensively studied in the yeast Saccharomyces cerevisiae and the plant Arabidopsis thaliana col. Thiamine phosphate is formed by the coupling of two moieties, the pyrimidine 4-amino-2-methyl-5-(diphosphomethyl)pyrimidine and the thiazole 4-methyl-5-(2-phosphooxyethyl)thiazole, which are produced by two different pathways. In eukaryotes thiamine phosphate is first dephosphorylated intothiamine, which is diphosphorylated to thiamine diphosphate, the activive form of thiamine. The occurrence of thiamine triphosphate in plants has also been demonstrated; however the physiological function of that compound remains to be shown [PMID 12943234]. While many of the enzymes involved in eukaryotic thiamine biosynthesis have been identified, most of the enzymes have not been extensively characterized at a biochemical level. Moreover, several steps in the pathway require further clarification. For example, the source of the sulfur in thiazole has not been identified, and the gene encoding the putative TMP phosphatase has not been discovered. The subcellular compartmentalization of thiamine biosynthesis is also a subject of on-going investigation. The Arabidopsis proteins TH1, ThiC, and TH1 all localize to the chloroplasts [PMID 18048325, 18332905, 17174261, 11575719], but THI1 can also localize to the mitochondria [PMID 11575719]. The downstream TPK1 and TPK2 enzymes are both cytosolic in Arabidopsis [PMID 17611796], suggesting that intermediates in the vitamin B1 biosynthesis pathway may need to be transported out of organelles for thiamine diphosphate synthesis to be completed. In addition, because TPP is used as a cofactor for enzymes present in different organelles, TPP transporters likely exist as well [PMID 17611796].
